DTTP biosynthesis in Peptoniphilus lacrimalis 315-B

Class: Pyrimidine metabolism. Proteins placed by automatic annotation (unreviewed entries).

Member: thymidylate synthase (FAD) (EC 2.1.1.148). Genes: thyX (HMPREF0628_1552, D1VT14)
  dUMP + (6R)-5,10-methylene-5,6,7,8-tetrahydrofolate + NADPH + H(+) = dTMP + (6S)-5,6,7,8-tetrahydrofolate + NADP(+) [RHEA:29043]
